# One carbon pool by folate - Kutzneria sp. CA-103260
KEGG pathway kut00670
Organism: Kutzneria sp. CA-103260 (Prokaryotes > Bacteria > Actinomycetota > Kutzneria)
Genes are placed on KEGG's reference pathway by orthology. The organism may not use every step.
Class: Metabolism > Metabolism of cofactors and vitamins

[Betaine biosynthesis, choline => betaine (module M00555, complete in this genome)]
Step 1: Choline => Betaine aldehyde. Choline + Acceptor <=> Betaine aldehyde + Reduced acceptor (R01025, EC 1.1.99.1). Catalysed by choline dehydrogenase: betA_1 (JJ691_09250).
Step 2: Betaine aldehyde => Betaine. Betaine aldehyde + NAD+ + H2O <=> Betaine + NADH + 2 H+ (R02565, EC 1.2.1.8). Catalysed by betaine-aldehyde dehydrogenase: betB_1 (JJ691_09240), JJ691_09350, betB_3 (JJ691_45000), betB_4 (JJ691_57880). Alternatively: Betaine aldehyde + NADP+ + H2O <=> Betaine + NADPH + 2 H+ (R02566, EC 1.2.1.8). Catalysed by betaine-aldehyde dehydrogenase: betB_1, JJ691_09350, betB_3, betB_4.

[Cysteine biosynthesis, homocysteine + serine => cysteine (module M00338, complete in this genome)]
Step 1: L-Serine + L-Homocysteine => L-Cystathionine. L-Serine + L-Homocysteine <=> L-Cystathionine + H2O (R01290, EC 4.2.1.22). Catalysed by cystathionine beta-synthase: JJ691_69310.
Step 2: L-Cystathionine => L-Cysteine. L-Cystathionine + H2O <=> L-Cysteine + Ammonia + 2-Oxobutanoate (R01001, EC 4.4.1.1). Catalysed by cystathionine gamma-lyase: JJ691_92020.

[Methionine degradation (module M00035, partly present)]
Step 1: L-Methionine => S-Adenosyl-L-methionine. Orthophosphate + Diphosphate + S-Adenosyl-L-methionine <=> ATP + L-Methionine + H2O (R00177, EC 2.5.1.6). Catalysed by S-adenosylmethionine synthetase: metK_1 (JJ691_43490), metK_2 (JJ691_45040).
Step 2: S-Adenosyl-L-methionine => S-Adenosyl-L-homocysteine. Reaction R04858. No gene is listed for this step.
Step 3: S-Adenosyl-L-homocysteine => L-Homocysteine. S-Adenosyl-L-homocysteine + H2O <=> Adenosine + L-Homocysteine (R00192, EC 3.13.2.1). Catalysed by adenosylhomocysteinase: ahcY_1 (JJ691_44260), ahcY_2 (JJ691_46180), ahcY_3 (JJ691_87370).
Step 4: L-Serine + L-Homocysteine => L-Cystathionine. Reaction R01290 (JJ691_69310), as in step 1 of module M00338.

[C1-unit interconversion, prokaryotes (module M00140, partly present)]
Step 1: Tetrahydrofolate <=> 5,10-Methylenetetrahydrofolate. 5,10-Methylenetetrahydrofolate + Glycine + H2O <=> Tetrahydrofolate + L-Serine (R00945, EC 2.1.2.1). Catalysed by glycine hydroxymethyltransferase: glyA (JJ691_44310), JJ691_85250.
Step 2: 5,10-Methylenetetrahydrofolate <=> 5,10-Methenyltetrahydrofolate. 5,10-Methylenetetrahydrofolate + NADP+ <=> 5,10-Methenyltetrahydrofolate + NADPH (R01220, EC 1.5.1.5). Catalysed by methylenetetrahydrofolate dehydrogenase (NADP+) / methenyltetrahydrofolate cyclohydrolase: JJ691_85580, JJ691_98890.
Step 3: 5,10-Methenyltetrahydrofolate <=> 10-Formyltetrahydrofolate. 5,10-Methenyltetrahydrofolate + H2O <=> 10-Formyltetrahydrofolate + H+ (R01655, EC 3.5.4.9). Catalysed by methylenetetrahydrofolate dehydrogenase (NADP+) / methenyltetrahydrofolate cyclohydrolase: JJ691_85580, JJ691_98890; methenyltetrahydrofolate cyclohydrolase: fchA (JJ691_98900).
Step 4: 10-Formyltetrahydrofolate <=> Tetrahydrofolate. Reaction R00943. No gene is listed for this step.

[Further reactions]
- Tetrahydrofolate + N,N-Dimethylglycine => 5,10-Methylenetetrahydrofolate + Sarcosine. N,N-Dimethylglycine + Tetrahydrofolate + Oxygen <=> Sarcosine + 5,10-Methylenetetrahydrofolate + Hydrogen peroxide (R01564, EC 1.5.3.10). Catalysed by dimethylglycine oxidase: JJ691_09270, JJ691_34640.
- 5-Methyltetrahydrofolate <=> Tetrahydrofolate. 5-Methyltetrahydrofolate + L-Homocysteine <=> Tetrahydrofolate + L-Methionine (R00946, EC 2.1.1.13). Catalysed by 5-methyltetrahydrofolate--homocysteine methyltransferase: metH (JJ691_41520).
- Tetrahydrofolate <=> 5,10-Methylenetetrahydrofolate. [Protein]-S8-aminomethyldihydrolipoyllysine + Tetrahydrofolate <=> Dihydrolipoylprotein + 5,10-Methylenetetrahydrofolate + Ammonia (R04125, EC 2.1.2.10). Catalysed by glycine cleavage system T protein (aminomethyltransferase): gcvT (JJ691_85270).
- 5,10-Methylenetetrahydrofolate <=> Tetrahydrofolate. 5,10-Methylenetetrahydrofolate + dUMP + NADPH + H+ <=> Tetrahydrofolate + dTMP + NADP+ (R06613, EC 2.1.1.148). Catalysed by thymidylate synthase (FAD): thyX (JJ691_94190).
- 5,10-Methylenetetrahydrofolate => 5-Methyltetrahydrofolate. 5-Methyltetrahydrofolate + NAD+ <=> 5,10-Methylenetetrahydrofolate + NADH + H+ (R07168, EC 1.5.1.54). Catalysed by methylenetetrahydrofolate reductase (NADH): metF_1 (JJ691_47230), metF_2 (JJ691_98640).
- 5,10-Methenyltetrahydrofolate => Folinic acid. Folinic acid <=> 5,10-Methenyltetrahydrofolate + H2O (R02300, EC 2.1.2.10). Catalysed by glycine cleavage system T protein (aminomethyltransferase): gcvT.
- Folinic acid => 5,10-Methenyltetrahydrofolate. ATP + Folinic acid + H+ <=> ADP + Orthophosphate + 5,10-Methenyltetrahydrofolate (R02301, EC 6.3.3.2). Catalysed by 5-formyltetrahydrofolate cyclo-ligase: JJ691_70720.
- 5,10-Methenyltetrahydrofolate => Tetrahydrofolate. 5'-Phosphoribosylglycinamide + 5,10-Methenyltetrahydrofolate + H2O <=> 5'-Phosphoribosyl-N-formylglycinamide + Tetrahydrofolate (R04326, EC 2.1.2.2). Catalysed by phosphoribosylglycinamide formyltransferase 1: purN (JJ691_85400).
- 10-Formyltetrahydrofolate => Tetrahydrofolate. 10-Formyltetrahydrofolate + H2O <=> Formate + Tetrahydrofolate (R00944, EC 3.5.1.10). Catalysed by formyltetrahydrofolate deformylase: purU_1 (JJ691_34620), purU_2 (JJ691_81970).
- 10-Formyltetrahydrofolate <=> Tetrahydrofolate. 10-Formyltetrahydrofolate + 5'-Phosphoribosylglycinamide <=> Tetrahydrofolate + 5'-Phosphoribosyl-N-formylglycinamide (R04325, EC 2.1.2.2). Catalysed by phosphoribosylglycinamide formyltransferase 1: purN.
- 10-Formyltetrahydrofolate <=> Tetrahydrofolate. 10-Formyltetrahydrofolate + 1-(5'-Phosphoribosyl)-5-amino-4-imidazolecarboxamide <=> Tetrahydrofolate + 1-(5'-Phosphoribosyl)-5-formamido-4-imidazolecarboxamide (R04560, EC 2.1.2.3). Catalysed by phosphoribosylaminoimidazolecarboxamide formyltransferase / IMP cyclohydrolase: purH_1 (JJ691_39500), purH_2 (JJ691_85410).
- L-Homocysteine => L-Methionine. S-Methyl-L-methionine + L-Homocysteine <=> 2 L-Methionine (R11063, EC 2.1.1.10). Catalysed by homocysteine S-methyltransferase: JJ691_03290.

[Other genes on the map]
- gcvP (JJ691_40080): glycine dehydrogenase subunit 1 [K00281; EC 1.4.4.2]
- pdhD_2 (JJ691_55460): dihydrolipoamide dehydrogenase [K00382; EC 1.8.1.4]
- pdhD_4 (JJ691_58350): dihydrolipoamide dehydrogenase [K00382; EC 1.8.1.4]
- gcvH_1 (JJ691_40140): glycine cleavage system H protein [K02437]
- gcvH_2 (JJ691_85260): glycine cleavage system H protein [K02437]

[Modules complete in this genome]
- Cysteine biosynthesis, homocysteine + serine => cysteine (M00338)
- Betaine biosynthesis, choline => betaine (M00555)
- Glycine cleavage system (M00621)
